A KEGG organism pathway
Organism: Virgibacillus salarius (Prokaryotes > Bacteria > Bacilli > Virgibacillus)
The steps and any description are KEGG's general ones. This genome's genes are matched to them by orthology.
Only part of this genome's gene assignments is listed here.

Reactions
* L-Glutamate <=> Ammonia + 2-Oxoglutarate. L-Glutamate + NADP+ + H2O <=> 2-Oxoglutarate + Ammonia + NADPH + H+ (R00248, EC 1.4.1.13). Catalysed by glutamate synthase (NADPH) large chain: gltB (PD280_08685).
* L-Glutamine + 2-Oxoglutarate => L-Glutamate. 2 L-Glutamate + NADP+ <=> L-Glutamine + 2-Oxoglutarate + NADPH + H+ (R00114, EC 1.4.1.13). Catalysed by glutamate synthase (NADPH) large chain: gltB.
* L-Glutamate => L-Glutamine. ATP + L-Glutamate + Ammonia <=> ADP + Orthophosphate + L-Glutamine (R00253, EC 6.3.1.2). Catalysed by glutamine synthetase: glnA (PD280_17595).
* L-Glutamine => Ammonia + L-Glutamate. L-Glutamine + H2O <=> L-Glutamate + Ammonia (R00256, EC 6.3.5.5). Catalysed by carbamoyl-phosphate synthase large subunit: carB (PD280_21645).
* L-Glutamine => Carbamoyl phosphate. 2 ATP + L-Glutamine + HCO3- + H2O <=> 2 ADP + Orthophosphate + L-Glutamate + Carbamoyl phosphate (R00575, EC 6.3.5.5). Catalysed by carbamoyl-phosphate synthase large subunit: carB.
* 2-Oxoglutaramate => 2-Oxoglutarate. 2-Oxoglutaramate + H2O <=> 2-Oxoglutarate + Ammonia (R00269, EC 3.5.1.3). Catalysed by omega-amidase: PD280_19855.
* L-Glutamine => 5-Phosphoribosylamine. 5-Phosphoribosylamine + Diphosphate + L-Glutamate <=> L-Glutamine + 5-Phospho-alpha-D-ribose 1-diphosphate + H2O (R01072, EC 2.4.2.14). Catalysed by amidophosphoribosyltransferase: purF (PD280_01100).
* (S)-1-Pyrroline-5-carboxylate <=> L-Glutamate. (S)-1-Pyrroline-5-carboxylate + NAD+ + 2 H2O <=> L-Glutamate + NADH + H+ (R00707, EC 1.2.1.88). Catalysed by 1-pyrroline-5-carboxylate dehydrogenase: pruA (PD280_10860).
* (S)-1-Pyrroline-5-carboxylate <=> L-Glutamate. (S)-1-Pyrroline-5-carboxylate + NADP+ + 2 H2O <=> L-Glutamate + NADPH + H+ (R00708, EC 1.2.1.88). Catalysed by 1-pyrroline-5-carboxylate dehydrogenase: pruA.
* Pyruvate => L-Alanine. L-Alanine + NAD+ + H2O <=> Pyruvate + Ammonia + NADH + H+ (R00396, EC 1.4.1.1). Catalysed by alanine dehydrogenase: ald (PD280_07645).
* 2-Oxosuccinamate => Oxaloacetate. 2-Oxosuccinamate + H2O <=> Oxaloacetate + Ammonia (R00348, EC 3.5.1.3). Catalysed by omega-amidase: PD280_19855.
* L-Aspartate => Oxaloacetate. L-Aspartate + H2O + Oxygen <=> Oxaloacetate + Ammonia + Hydrogen peroxide (R00357, EC 1.4.3.16). Catalysed by L-aspartate oxidase: nadB (PD280_03200).
* L-Aspartate <=> L-Asparagine. ATP + L-Aspartate + L-Glutamine + H2O <=> AMP + Diphosphate + L-Asparagine + L-Glutamate (R00578, EC 6.3.5.4). Catalysed by asparagine synthase (glutamine-hydrolysing): asnB (PD280_11405).
* N6-(1,2-Dicarboxyethyl)-AMP => Fumarate. N6-(1,2-Dicarboxyethyl)-AMP <=> Fumarate + AMP (R01083, EC 4.3.2.2). Catalysed by adenylosuccinate lyase: purB (PD280_01125).
* N-(L-Arginino)succinate => Fumarate. N-(L-Arginino)succinate <=> Fumarate + L-Arginine (R01086, EC 4.3.2.1). Catalysed by argininosuccinate lyase: argH (PD280_08590), argH (PD280_11695).

The pathway described above: Alanine, aspartate and glutamate metabolism - Virgibacillus salarius
KEGG pathway vss00250
Class: Metabolism > Amino acid metabolism
